CDP-diacylglycerol biosynthesis in Cryobacterium lyxosi

Class: Phospholipid metabolism. Proteins placed by automatic annotation (unreviewed entries).

Sub-pathway: CDP-diacylglycerol from sn-glycerol 3-phosphate
Step 3 of 3: phosphatidate cytidylyltransferase (EC 2.7.7.41). Genes: E3T27_15400 (A0A4R8ZD03)
  a 1,2-diacyl-sn-glycero-3-phosphate + CTP + H(+) = a CDP-1,2-diacyl-sn-glycerol + diphosphate [RHEA:16229]
